# Serine--pyruvate aminotransferase (AGXT, UniProt A7MBF1)

Organism: Bos taurus
EC: 2.6.1.44; 2.6.1.51
Copies in the complex: 2

## Reactions catalysed
L-Alanine + Glyoxylic acid <=> Glycine + Pyruvic acid
Pyruvic acid + L-Serine <=> Hydroxypyruvic acid + L-Alanine
Glycine + Pyruvic acid <=> L-Alanine + Glyoxylic acid